Pentose phosphate pathway - Micropterus salmoides (largemouth bass)
KEGG pathway msam00030
Organism: Micropterus salmoides (largemouth bass) (Eukaryotes > Animals > Fishes > other Teleostei)
Projected from a reference pathway through KEGG orthologs, so not all of it need apply to this organism.
Class: Metabolism > Carbohydrate metabolism

Pentose phosphate pathway (Pentose phosphate cycle) (module M00004, complete in this genome):
1) beta-D-Glucose 6-phosphate => D-Glucono-1,5-lactone 6-phosphate. beta-D-Glucose 6-phosphate + NADP+ <=> D-Glucono-1,5-lactone 6-phosphate + NADPH + H+ (R02736, EC 1.1.1.363, 1.1.1.49). Catalysed by glucose-6-phosphate 1-dehydrogenase: 119905281, 119905504; hexose-6-phosphate dehydrogenase: h6pd (119886350). Alternatively: beta-D-Glucose 6-phosphate + NAD+ <=> D-Glucono-1,5-lactone 6-phosphate + NADH + H+ (R10907, EC 1.1.1.363). Catalysed by glucose-6-phosphate 1-dehydrogenase: 119905281, 119905504.
2) D-Glucono-1,5-lactone 6-phosphate => 6-Phospho-D-gluconate. D-Glucono-1,5-lactone 6-phosphate + H2O <=> 6-Phospho-D-gluconate (R02035, EC 3.1.1.31). Catalysed by 6-phosphogluconolactonase: pgls (119896523); hexose-6-phosphate dehydrogenase: h6pd.
3) 6-Phospho-D-gluconate => D-Ribulose 5-phosphate. 6-Phospho-D-gluconate + NADP+ <=> D-Ribulose 5-phosphate + CO2 + NADPH + H+ (R01528, EC 1.1.1.44). Catalysed by 6-phosphogluconate dehydrogenase: pgd (119919333). Alternatively: 6-Phospho-D-gluconate + NAD+ <=> D-Ribulose 5-phosphate + CO2 + NADH + H+ (R10221, EC 1.1.1.343). Catalysed by 6-phosphogluconate dehydrogenase: pgd.
4) D-Ribulose 5-phosphate <=> D-Xylulose 5-phosphate (R01529, EC 5.1.3.1). Catalysed by ribulose-phosphate 3-epimerase: rpe (119904175).
5) From the product of step 3: D-Ribulose 5-phosphate <=> D-Ribose 5-phosphate. D-Ribose 5-phosphate <=> D-Ribulose 5-phosphate (R01056, EC 5.3.1.6). Catalysed by ribose 5-phosphate isomerase A: rpia (119910272).
6) D-Ribose 5-phosphate + D-Xylulose 5-phosphate <=> Sedoheptulose 7-phosphate + D-Glyceraldehyde 3-phosphate. Sedoheptulose 7-phosphate + D-Glyceraldehyde 3-phosphate <=> D-Ribose 5-phosphate + D-Xylulose 5-phosphate (R01641, EC 2.2.1.1). Catalysed by transketolase: tkta (119885532), tktb (119919280), 119919340.
7) Sedoheptulose 7-phosphate + D-Glyceraldehyde 3-phosphate <=> D-Erythrose 4-phosphate + D-Fructose 6-phosphate (R08575, EC 2.2.1.2). Catalysed by transaldolase: taldo1 (119889779).
8) D-Erythrose 4-phosphate + D-Xylulose 5-phosphate <=> D-Fructose 6-phosphate + D-Glyceraldehyde 3-phosphate. D-Fructose 6-phosphate + D-Glyceraldehyde 3-phosphate <=> D-Erythrose 4-phosphate + D-Xylulose 5-phosphate (R01067, EC 2.2.1.1). Catalysed by transketolase: tkta, tktb, 119919340.
9) D-Fructose 6-phosphate <=> alpha-D-Glucose 6-phosphate. alpha-D-Glucose 6-phosphate <=> D-Fructose 6-phosphate (R13199, EC 5.3.1.9). Catalysed by glucose-6-phosphate isomerase: gpib (119890658), gpia (119893166).
10) alpha-D-Glucose 6-phosphate <=> beta-D-Glucose 6-phosphate (R02739, EC 5.3.1.9). Catalysed by glucose-6-phosphate isomerase: gpib, gpia.

Further reactions:
* D-Fructose 6-phosphate => D-Fructose 1,6-bisphosphate. ATP + D-Fructose 6-phosphate <=> ADP + D-Fructose 1,6-bisphosphate (R00756, EC 2.7.1.11). Catalysed by 6-phosphofructokinase 1: pfkmb (119886143), 119901704, pfkla (119904003), pfkma (119905512), pfkpa (119906765).
* D-Fructose 1,6-bisphosphate <=> D-Glyceraldehyde 3-phosphate. D-Fructose 1,6-bisphosphate <=> Glycerone phosphate + D-Glyceraldehyde 3-phosphate (R01068, EC 4.1.2.13). Catalysed by fructose-bisphosphate aldolase, class I: aldoca (119882261), 119888631, aldocb (119895577), aldoab (119915939), 119918448.
* D-Ribose 5-phosphate <=> 5-Phospho-alpha-D-ribose 1-diphosphate. ATP + D-Ribose 5-phosphate <=> AMP + 5-Phospho-alpha-D-ribose 1-diphosphate (R01049, EC 2.7.6.1). Catalysed by ribose-phosphate pyrophosphokinase: prps1b (119888674), 119903749.
* D-Fructose 1,6-bisphosphate => D-Fructose 6-phosphate. D-Fructose 1,6-bisphosphate + H2O <=> D-Fructose 6-phosphate + Orthophosphate (R00762, EC 3.1.3.11). Catalysed by fructose-1,6-bisphosphatase I: fbp1a (119892122), fbp2 (119892264), fbp1b (119914498).
* alpha-D-Glucose 6-phosphate <=> beta-D-Fructose 6-phosphate (R02740, EC 5.3.1.9). Catalysed by glucose-6-phosphate isomerase: gpib, gpia.
* D-Gluconic acid => 6-Phospho-D-gluconate. ATP + D-Gluconic acid <=> ADP + 6-Phospho-D-gluconate (R01737, EC 2.7.1.12). Catalysed by gluconokinase: 119892163.
* D-Glycerate => 2-Phospho-D-glycerate. D-Glycerate + ATP <=> 2-Phospho-D-glycerate + ADP (R08572, EC 2.7.1.165). Catalysed by glycerate 2-kinase: glyctk (119886442).
* D-Glucono-1,5-lactone => D-Gluconic acid. D-Glucono-1,5-lactone + H2O <=> D-Gluconic acid (R01519, EC 3.1.1.17). Catalysed by gluconolactonase: 119910718, 119910807.
* D-Ribose <=> D-Ribose 5-phosphate. ATP + D-Ribose <=> ADP + D-Ribose 5-phosphate (R01051, EC 2.7.1.15). Catalysed by ribokinase: rbks (119909824).
* alpha-D-Ribose 1-phosphate <=> D-Ribose 5-phosphate (R01057, EC 5.4.2.2, 5.4.2.7). Catalysed by phosphoglucomutase: pgm1 (119900403); phosphoglucomutase / phosphopentomutase: pgm2 (119899088).
* Sedoheptulose => Sedoheptulose 7-phosphate. ATP + Sedoheptulose <=> ADP + Sedoheptulose 7-phosphate (R01844, EC 2.7.1.14). Catalysed by sedoheptulokinase: shpk (119895308).
* 2-Deoxy-D-ribose 1-phosphate <=> 2-Deoxy-D-ribose 5-phosphate (R02749, EC 5.4.2.7). Catalysed by phosphoglucomutase / phosphopentomutase: pgm2.
* 2-Deoxy-D-ribose 5-phosphate <=> D-Glyceraldehyde 3-phosphate. 2-Deoxy-D-ribose 5-phosphate <=> D-Glyceraldehyde 3-phosphate + Acetaldehyde (R01066, EC 4.1.2.4). Catalysed by deoxyribose-phosphate aldolase: dera (119918146).
* Deoxyribose <=> 2-Deoxy-D-ribose 5-phosphate. 2-Deoxy-D-ribose 5-phosphate + ADP <=> Deoxyribose + ATP (R02750, EC 2.7.1.15). Catalysed by ribokinase: rbks.

Modules complete in this genome:
* Pentose phosphate pathway (Pentose phosphate cycle) (M00004)
* PRPP biosynthesis, ribose-5P => PRPP (M00005)
* Pentose phosphate pathway, oxidative phase, glucose-6P => ribulose-5P (M00006)
* Pentose phosphate pathway, non-oxidative phase, fructose-6P => ribose-5P (M00007)
